L-ascorbate biosynthesis via UDP-alpha-D-glucuronate pathway in Chunga burmeisteri

Class: Cofactor biosynthesis. Proteins placed by automatic annotation (unreviewed entries).

Sub-pathway: L-ascorbate from UDP-alpha-D-glucuronate
Step 4 of 4: L-gulonolactone oxidase (EC 1.1.3.8). Genes: Gulo (CHUBUR_R13155, A0A7K5H2T1)
  L-gulono-1,4-lactone + O2 = L-ascorbate + H2O2 + H(+) [RHEA:32363]
